7,8-dihydroneopterin triphosphate biosynthesis in Polynucleobacter meluiroseus

Class: Cofactor biosynthesis. Proteins placed by automatic annotation (unreviewed entries).

Sub-pathway: 7,8-dihydroneopterin triphosphate from GTP
Step 1 of 1: GTP cyclohydrolase I (EC 3.5.4.16). Genes: folE2 (SAMN06295945_0348, A0A240DXV6), SAMN06295945_1454 (A0A240E2I9)
  GTP + H2O = 7,8-dihydroneopterin 3'-triphosphate + formate + H(+) [RHEA:17473]
